Clusters of the STRING functional association network
Organism: Rothia nasimurium

Mixed, incl. DNA binding, and Transmembrane: ORC21998.1, ORC22010.1, ORC22046.1, ORC22078.1, ORC22158.1, ORC22296.1, ORC18816.1, ORC18822.1, ORC18823.1, ORC18825.1, ORC18826.1, ORC18827.1, ORC18865.1, ORC18872.1, ORC18908.1, ORC18921.1, ORC18923.1, ORC18961.1, ORC18947.1, ORC16388.1, ORC16597.1, ORC16419.1, ORC16420.1, ORC16598.1, ORC16434.1, ORC16435.1, ORC16436.1, ORC16437.1, ORC16438.1, tadA, ORC15917.1, crgA, ORC15919.1, whiA, yvcK, rapZ, thiM, ORC15429.1, whiB, ORC15433.1, rsmI, ORC15614.1, ORC15571.1, ORC15572.1, ORC15578.1, ORC15227.1, ORC15228.1, ORC15293.1, ORC15229.1, ORC15230.1, ORC15231.1, nucS, ORC15159.1, ORC15160.1, ORC15210.1, ORC20221.1
Mixed, incl. DNA binding, and Transmembrane: ORC21998.1, ORC22010.1, ORC22046.1, ORC22078.1, ORC22158.1, ORC22296.1, ORC18816.1, ORC18822.1, ORC18823.1, ORC18825.1, ORC18826.1, ORC18827.1, ORC18865.1, ORC18872.1, ORC18908.1, ORC18921.1, ORC18923.1, ORC18961.1, ORC16388.1, ORC16597.1, ORC16419.1, ORC16420.1, ORC16598.1, ORC16434.1, ORC16435.1, ORC16436.1, ORC16437.1, ORC16438.1, ORC15917.1, crgA, ORC15919.1, whiA, yvcK, rapZ, thiM, ORC15429.1, whiB, ORC15571.1, ORC15572.1, ORC15578.1, ORC15227.1, ORC15228.1, ORC15293.1, ORC15229.1, ORC15230.1, ORC15231.1, nucS, ORC15159.1, ORC15160.1, ORC15210.1, ORC20221.1
Mixed, incl. DNA binding, and Thioredoxin: ORC21998.1, ORC22010.1, ORC22046.1, ORC22158.1, ORC22296.1, ORC18816.1, ORC18822.1, ORC18823.1, ORC18825.1, ORC18826.1, ORC18827.1, ORC18865.1, ORC18872.1, ORC18908.1, ORC18921.1, ORC18923.1, ORC18961.1, ORC16388.1, ORC16597.1, ORC16419.1, ORC16420.1, ORC16598.1, ORC16434.1, ORC16435.1, ORC16436.1, ORC16437.1, ORC16438.1, ORC15429.1, whiB, ORC15571.1, ORC15572.1, ORC15578.1, ORC15227.1, ORC15228.1, ORC15293.1, ORC15229.1, ORC15230.1, ORC15231.1, nucS, ORC15159.1, ORC15160.1, ORC15210.1, ORC20221.1
Mostly uncharacterized, incl. Protein phosphorylation, and Chromosome organization: ORC21998.1, ORC22010.1, ORC22046.1, ORC22158.1, ORC22296.1, ORC18816.1, ORC18822.1, ORC18823.1, ORC18825.1, ORC18826.1, ORC18827.1, ORC18865.1, ORC18872.1, ORC18908.1, ORC18921.1, ORC18923.1, ORC18961.1, ORC16388.1, ORC16597.1, ORC16419.1, ORC16420.1, ORC16598.1, ORC15429.1, whiB, ORC15571.1, ORC15572.1, ORC15578.1, ORC15227.1, ORC15228.1, ORC15293.1, ORC15229.1, ORC15230.1, ORC15231.1, nucS, ORC15159.1, ORC15160.1, ORC15210.1, ORC20221.1
Mostly uncharacterized, incl. Chromosome organization, and PAC2 family: ORC21998.1, ORC22010.1, ORC22046.1, ORC22158.1, ORC22296.1, ORC18816.1, ORC18822.1, ORC18823.1, ORC18825.1, ORC18826.1, ORC18827.1, ORC18865.1, ORC18872.1, ORC18908.1, ORC18921.1, ORC18923.1, ORC18961.1, ORC16388.1, ORC15429.1, whiB, ORC15571.1, ORC15572.1, ORC15231.1, nucS, ORC15159.1, ORC15160.1, ORC15210.1, ORC20221.1
Mostly uncharacterized, incl. PAC2 family, and Zincin-like metallopeptidase: ORC21998.1, ORC22010.1, ORC22046.1, ORC22296.1, ORC18816.1, ORC18826.1, ORC18827.1, ORC18865.1, ORC18872.1, ORC18908.1, ORC18921.1, ORC18923.1, ORC18961.1, ORC16388.1, ORC15429.1, whiB, ORC15231.1, nucS, ORC15159.1, ORC15160.1, ORC15210.1, ORC20221.1
Mostly uncharacterized, incl. PAC2 family, and Zincin-like metallopeptidase: ORC21998.1, ORC22046.1, ORC18826.1, ORC18865.1, ORC18872.1, ORC18908.1, ORC18961.1, ORC16388.1, whiB, ORC15231.1, nucS, ORC15159.1, ORC15160.1, ORC15210.1, ORC20221.1
Mixed, incl. PAC2 family, and MerR-type HTH domain: ORC21998.1, ORC22046.1, ORC18826.1, ORC18865.1, ORC18872.1, ORC18908.1, ORC18961.1, ORC16388.1, whiB, ORC20221.1
Mixed, incl. Phosphoglycerate mutase family, and Evasion of host immune response: ORC21998.1, ORC22046.1, ORC18826.1, ORC18872.1, ORC16388.1
Mixed, incl. Phosphonate and phosphinate metabolism, and Protein phosphorylation: ORC22010.1, ORC22296.1, ORC18816.1, ORC18827.1, ORC18921.1, ORC18923.1, ORC15429.1
Mixed, incl. Thioredoxin, and AI-2E family transporter: ORC15227.1, ORC15228.1, ORC15293.1, ORC15229.1, ORC15230.1
Mixed, incl. Phospholipid binding, and Asparaginase activity: ORC16434.1, ORC16435.1, ORC16436.1, ORC16437.1, ORC16438.1
Mixed, incl. Homing endonuclease, and Thiamine biosynthesis: ORC22078.1, whiA, yvcK, rapZ, thiM
Mixed, incl. Protein glycosylation, and MafB19-like deaminase: ORC18947.1, tadA, ORC15433.1, rsmI, ORC15614.1
Mixed, incl. Ppx/GppA phosphatase, and NADH metabolic process: ORC15401.1, ORC15403.1, ORC15404.1, ORC15405.1, ORC15406.1
Proteolysis, and TAT protein transport complex: ORC21959.1, pepN, ORC21969.1, ORC21970.1, ORC21971.1, arc, ORC21973.1, ORC21974.1, pafA, ORC21979.1, tatA, tatC, ORC21982.1, ORC21984.1, ORC22262.1, pepN-2, pepA, ORC16417.1, ORC16460.1, ORC15546.1, ORC15300.1, ORC15178.1, ORC15179.1, ORC15183.1, ORC22622.1
Mixed, incl. Proteasomal protein catabolic process, and TAT protein transport complex: ORC21969.1, ORC21970.1, ORC21971.1, arc, ORC21973.1, ORC21974.1, pafA, ORC21979.1, tatA, tatC, ORC21982.1, ORC21984.1, ORC22262.1, ORC16460.1, ORC15183.1, ORC22622.1
Proteasomal protein catabolic process, and PAC2 family: ORC21969.1, ORC21970.1, ORC21971.1, arc, ORC21973.1, ORC21974.1, pafA, ORC16460.1
DNA-templated transcription, termination: nusB, A7979_03390, nusA, ORC15249.1, hisN, nusG
TAT protein transport complex, and Serine-type endopeptidase activity: ORC21979.1, tatA, tatC, ORC15183.1, ORC22622.1
Aminopeptidase: pepN, pepN-2, pepA, ORC15178.1, ORC15179.1
Mixed, incl. Phosphate ion transport, and Polyphosphate kinase activity: ORC22065.1, ORC18843.1, ORC18874.1, ORC16395.1, A7979_04450, ORC16562.1, ORC16563.1, ORC16564.1, pstB, pstA, pstC, pstS, ORC15769.1, ORC24505.1, ORC24490.1, ORC24491.1, ORC24492.1, ORC24493.1, ORC24494.1, ppk2, ppk, phoU
Phosphate ion transport, and Polyphosphate kinase activity: ORC22065.1, ORC16395.1, A7979_04450, ORC16562.1, ORC16563.1, ORC16564.1, pstB, pstA, pstC, pstS, ORC15769.1, ppk2, ppk, phoU
Phosphate transport: pstB, pstA, pstC, pstS, phoU
Phosphate transporter, and PhoU-like domain superfamily: A7979_04450, ORC16562.1, ORC16563.1, ORC16564.1, ORC15769.1
Mixed, incl. Cyclo-ligase activity, and Purine metabolism: ORC24490.1, ORC24491.1, ORC24492.1, ORC24493.1, ORC24494.1
Mostly uncharacterized, incl. Glycoside metabolic process, and Membrane assembly: uppP, mshC, ORC21967.1, ORC21968.1, ORC22138.1, ORC17444.1, ORC17445.1, ORC17446.1, ORC17447.1, ORC17467.1, ORC17448.1, ORC17449.1, ORC17450.1, ORC16464.1, ORC16483.1, ORC16485.1, ORC16486.1, ORC16551.1, ORC16613.1, ORC15913.1, ORC15950.1, ORC16111.1, ORC16112.1, ORC16113.1, ORC15722.1, ORC15723.1, ORC15790.1, ORC15791.1, mca, ORC15197.1, ORC24940.1, ORC24950.1, ORC24951.1, ORC24952.1, ORC24953.1, ORC24954.1, ORC24955.1, ORC24354.1, ORC22611.1, ORC20201.1
Mixed, incl. Glycoside metabolic process, and Antiporter activity: uppP, mshC, ORC21967.1, ORC21968.1, ORC22138.1, ORC16551.1, ORC16613.1, ORC15950.1, ORC15722.1, ORC15723.1, ORC15790.1, ORC15791.1, mca, ORC15197.1, ORC24940.1, ORC24950.1, ORC24951.1, ORC24952.1, ORC24953.1, ORC24954.1, ORC24955.1, ORC24354.1, ORC22611.1, ORC20201.1
Mixed, incl. Glycoside metabolic process, and Antiporter activity: mshC, ORC22138.1, ORC15950.1, ORC15722.1, ORC15723.1, ORC15790.1, ORC15791.1, mca, ORC15197.1, ORC24940.1, ORC24950.1, ORC24951.1, ORC24952.1, ORC24953.1, ORC24954.1, ORC24955.1, ORC24354.1, ORC22611.1, ORC20201.1
Glycoside metabolic process, and Helix_turn_helix multiple antibiotic resistance protein: mshC, ORC22138.1, ORC15950.1, ORC15722.1, ORC15723.1, mca, ORC15197.1, ORC24940.1, ORC24354.1, ORC22611.1
Mycothiol metabolic process, and Thioredoxin-like superfamily: mshC, ORC22138.1, mca, ORC24940.1, ORC24354.1
Proton-conducting membrane transporter, and Antiporter activity: ORC24950.1, ORC24951.1, ORC24952.1, ORC24953.1, ORC24954.1, ORC24955.1
Magnesium chelatase activity, and Methyltransferase domain: uppP, ORC21967.1, ORC21968.1, ORC16551.1, ORC16613.1
Mixed, incl. Membrane assembly, and Sigma-70, region 4: ORC17444.1, ORC17445.1, ORC17446.1, ORC17447.1, ORC17467.1, ORC17448.1, ORC17449.1, ORC17450.1, ORC16464.1, ORC16483.1, ORC16485.1, ORC16486.1, ORC15913.1, ORC16111.1, ORC16112.1, ORC16113.1
Protein targeting: ffh, ftsY, secG, secA, secY, secE
Membrane assembly, and Integral component of plasma membrane: ORC16464.1, ORC15913.1, ORC16111.1, ORC16112.1, ORC16113.1
Mixed, incl. Sigma-70, region 4: ORC17444.1, ORC17445.1, ORC17446.1, ORC17447.1, ORC17467.1
Mixed, incl. Transcription cis-regulatory region binding, and Major Facilitator Superfamily: ORC21952.1, ORC21953.1, ORC22257.1, ORC21954.1, ORC22094.1, ORC22278.1, ORC22128.1, ORC22302.1, ORC22243.1, ORC18796.1, ORC18797.1, ORC18832.1, ORC18833.1, ORC18834.1, ORC17387.1, ORC17388.1, ORC17389.1, ORC17390.1, ORC17392.1, ORC17438.1, ORC17441.1, ORC16455.1, ORC16600.1, ORC16601.1, disA, ORC16084.1, ORC16108.1, ORC16109.1, A7979_05780, ORC15731.1, ORC15483.1, ORC15625.1, ORC15180.1, ORC15181.1, ORC25047.1, ORC25048.1, ORC25015.1, ORC24944.1, ORC22581.1, ORC20202.1, ORC18173.1
Mixed, incl. Transcription cis-regulatory region binding, and Major facilitator superfamily: ORC21952.1, ORC21953.1, ORC22257.1, ORC21954.1, ORC22094.1, ORC22278.1, ORC22128.1, ORC22302.1, ORC22243.1, ORC18796.1, ORC18797.1, ORC17387.1, ORC17388.1, ORC17389.1, ORC17390.1, ORC17392.1, ORC16455.1, ORC16600.1, ORC16601.1, disA, ORC16084.1, ORC16108.1, ORC16109.1, A7979_05780, ORC15731.1, ORC15625.1, ORC15180.1, ORC15181.1, ORC25047.1, ORC25048.1, ORC25015.1, ORC24944.1, ORC22581.1, ORC20202.1, ORC18173.1
Mixed, incl. Transcription cis-regulatory region binding, and Major facilitator superfamily: ORC21952.1, ORC21953.1, ORC22257.1, ORC21954.1, ORC22128.1, ORC22302.1, ORC22243.1, ORC18796.1, ORC18797.1, ORC17387.1, ORC17388.1, ORC17389.1, ORC17390.1, ORC17392.1, disA, ORC16084.1, ORC15731.1, ORC15625.1, ORC15180.1, ORC15181.1, ORC25047.1, ORC25048.1, ORC25015.1, ORC24944.1, ORC22581.1, ORC20202.1
